1-deoxy-D-xylulose 5-phosphate biosynthesis in Candidatus Marinarcus aquaticus

Class: Metabolic intermediate biosynthesis. Proteins placed by automatic annotation (unreviewed entries).

Sub-pathway: 1-deoxy-D-xylulose 5-phosphate from D-glyceraldehyde 3-phosphate and pyruvate
Step 1 of 1: 1-deoxy-D-xylulose-5-phosphate synthase (EC 2.2.1.7). Genes: dxs (CRV04_11870, A0A4Q0XNZ2)
  D-glyceraldehyde 3-phosphate + pyruvate + H(+) = 1-deoxy-D-xylulose 5-phosphate + CO2 [RHEA:12605]
